Lipoprotein biosynthesis (N-acyl transfer) in Amantichitinum ursilacus

Class: Protein modification. Proteins placed by automatic annotation (unreviewed entries).

Member: apolipoprotein N-acyltransferase (EC 2.3.1.269). Genes: lnt (WG78_20945, A0A0N1JRR8)
  N-terminal S-1,2-diacyl-sn-glyceryl-L-cysteinyl-[lipoprotein] + a glycerophospholipid = N-acyl-S-1,2-diacyl-sn-glyceryl-L-cysteinyl-[lipoprotein] + a 2-acyl-sn-glycero-3-phospholipid + H(+) [RHEA:48228]
